One subsystem of EMBL GEMs Bacillus chagannorensis DSM 18086, a genome-scale metabolic model of Bacillus chagannorensis DSM 18086: 4 reactions and 4 genes.
The model file names no subsystems; reactions are grouped by the subsystem or pathway that their identifiers have in BiGG, VMH, KEGG or MetaCyc, so a group may be only a fragment of its pathway.

reaction | equation | compartment | EC | gene rule | PMID
Beta-glucoside kinase | ATP + H2O + Cellobiose → ADP + D-Glucose 6-phosphate + D-Glucose + H+ | cytosol | - | WP_051288139.1 | -
Beta-fructofuranosidase | H2O + Alpha,alpha'-Trehalose 6-phosphate → D-Fructose + D-Glucose 6-phosphate | cytosol | - | WP_026698304.1 | -
Maltose 6  phosphate glucosidase | H2O + Maltose 6'-phosphate → D-Glucose 6-phosphate + D-Glucose | cytosol | 3.2.1.122 | WP_026698304.1 | -
Alpha glucosidase | H2O + Maltose → 2 D-Glucose | cytosol | 3.2.1.20 | WP_026696868.1 or WP_026698061.1 | -

Subsystem: Starch and sucrose metabolism